One subsystem of AGORA2 Acinetobacter johnsonii ANC 3681, a genome-scale metabolic model of Acinetobacter johnsonii ANC 3681, version 2.01: 129 reactions and 26 genes.

1. enoyl-[acyl-carrier-protein] reductase (NADH) (n-C10:0), EC 1.3.1.9
   proton + Nicotinamide adenine dinucleotide - reduced + trans-Dec-2-enoyl-[acyl-carrier protein] => Decanoyl-ACP (n-C10:0ACP) + Nicotinamide adenine dinucleotide  (cytosol)
   Genes: F946_RS13670

2. 3-oxoacyl-[acyl-carrier-protein] synthase (n-C12:0), EC 2.3.1.41
   Decanoyl-ACP (n-C10:0ACP) + proton + Malonyl-[acyl-carrier protein] => 3-Oxododecanoyl-[acyl-carrier protein] + acyl carrier protein + Carbon dioxide  (cytosol)
   Genes: (unknown gene and F946_RS10815) or F946_RS15195

3. 3-oxoacyl-[acyl-carrier-protein] reductase (n-C12:0), EC 1.1.1.100
   3-Oxododecanoyl-[acyl-carrier protein] + proton + Nicotinamide adenine dinucleotide phosphate - reduced <=> (R)-3-Hydroxydodecanoyl-[acyl-carrier protein] + Nicotinamide adenine dinucleotide phosphate  (cytosol)
   Genes: F946_RS04020 or fabG [F946_RS12880] or F946_RS01205 or F946_RS12665 or F946_RS16220 or F946_RS04355 or F946_RS07315

4. Fatty-acyl-ACP synthase (n-C14:0ACP), reversed
   acyl carrier protein + Carbon dioxide + Water + Myristoyl-ACP (n-C14:0ACP) + 2 Nicotinamide adenine dinucleotide phosphate => Dodecanoyl-ACP (n-C12:0ACP) + 3 proton + Malonyl-[acyl-carrier protein] + 2 Nicotinamide adenine dinucleotide phosphate - reduced  (cytosol)

5. 3-oxoacyl-[acyl-carrier-protein] synthase (n-C14:0), EC 2.3.1.41
   Dodecanoyl-ACP (n-C12:0ACP) + proton + Malonyl-[acyl-carrier protein] => 3-Oxotetradecanoyl-[acyl-carrier protein] + acyl carrier protein + Carbon dioxide  (cytosol)
   Genes: (F946_RS10815 and unknown gene) or F946_RS15195

6. 3-oxoacyl-[acyl-carrier-protein] reductase (n-C14:0), EC 1.1.1.100
   3-Oxotetradecanoyl-[acyl-carrier protein] + proton + Nicotinamide adenine dinucleotide phosphate - reduced <=> (R)-3-Hydroxytetradecanoyl-[acyl-carrier protein] + Nicotinamide adenine dinucleotide phosphate  (cytosol)
   Genes: F946_RS16220 or F946_RS07315 or F946_RS04355 or F946_RS12665 or fabG [F946_RS12880] or F946_RS01205 or F946_RS04020

7. 3-oxoacyl-[acyl-carrier-protein] synthase (n-C10:0), EC 2.3.1.41
   proton + Malonyl-[acyl-carrier protein] + Octanoyl-ACP (n-C8:0ACP) => 3-Oxodecanoyl-[acyl-carrier protein] + acyl carrier protein + Carbon dioxide  (cytosol)
   Genes: (F946_RS10815 and unknown gene) or F946_RS15195

8. 3-oxoacyl-[acyl-carrier-protein] reductase (n-C10:0), EC 1.1.1.100
   3-Oxodecanoyl-[acyl-carrier protein] + proton + Nicotinamide adenine dinucleotide phosphate - reduced <=> (R)-3-Hydroxydecanoyl-[acyl-carrier protein] + Nicotinamide adenine dinucleotide phosphate  (cytosol)
   Genes: F946_RS04020 or F946_RS01205 or fabG [F946_RS12880] or F946_RS12665 or F946_RS16220 or F946_RS04355 or F946_RS07315

9. 10-methyl-undecanoyl-ACPmalonyl-[acyl-carrier-protein] C-acyltransferase (decarboxylating), EC 2.3.1.41
   10-methyl-undecanoyl-ACP + proton + Malonyl-[acyl-carrier protein] => 12-methyl-3-oxo-tridecanoyl-ACP + acyl carrier protein + Carbon dioxide  (cytosol)
   Genes: F946_RS10815 and unknown gene

10. 12-methyl-3-oxo-tridecanoyl-ACPNADP+ oxidoreductase, EC 1.1.1.100
   12-methyl-3-oxo-tridecanoyl-ACP + proton + Nicotinamide adenine dinucleotide phosphate - reduced <=> 12-methyl-3-hydroxy-tridecanoyl-ACP + Nicotinamide adenine dinucleotide phosphate  (cytosol)
   Genes: F946_RS04355 or F946_RS07315 or F946_RS16220 or F946_RS12665 or fabG [F946_RS12880] or F946_RS01205 or F946_RS04020

11. 10-methyl-dodecanoyl-ACPmalonyl-[acyl-carrier-protein] C-acyltransferase (decarboxylating), EC 2.3.1.41
   10-methyl-dodecanoyl-ACP + proton + Malonyl-[acyl-carrier protein] => 12-methyl-3-oxo-tetra-decanoyl-ACP + acyl carrier protein + Carbon dioxide  (cytosol)
   Genes: unknown gene and F946_RS10815

12. 12-methyl-3-oxo-tetra-decanoyl-ACPNADP+ oxidoreductase, EC 1.1.1.100
   12-methyl-3-oxo-tetra-decanoyl-ACP + proton + Nicotinamide adenine dinucleotide phosphate - reduced <=> 12-methyl-3-hydroxy-tetra-decanoyl-ACP + Nicotinamide adenine dinucleotide phosphate  (cytosol)
   Genes: F946_RS04020 or F946_RS01205 or fabG [F946_RS12880] or F946_RS12665 or F946_RS04355 or F946_RS07315 or F946_RS16220

13. 12-methyl-3-hydroxy-tetra-decanoyl-ACP hydro-lyase, EC 4.2.1.59
   12-methyl-3-hydroxy-tetra-decanoyl-ACP => 12-methyl-trans-tetra-dec-2-enoyl-ACP + Water  (cytosol)

14. 12-methyl-trans-tetra-dec-2-enoyl-ACPNAD+ oxidoreductase (A-specific), EC 1.3.1.9
   12-methyl-trans-tetra-dec-2-enoyl-ACP + proton + Nicotinamide adenine dinucleotide - reduced => 12-methyl-tetra-decanoyl-ACP + Nicotinamide adenine dinucleotide  (cytosol)
   Genes: F946_RS13670

15. 12-methyl-tetra-decanoyl-ACPmalonyl-[acyl-carrier-protein] C-acyltransferase (decarboxylating), EC 2.3.1.41
   12-methyl-tetra-decanoyl-ACP + proton + Malonyl-[acyl-carrier protein] => 14-methyl-3-oxo-hexa-decanoyl-ACP + acyl carrier protein + Carbon dioxide  (cytosol)
   Genes: F946_RS10815 and unknown gene

16. 14-methyl-3-oxo-hexa-decanoyl-ACPNADP+ oxidoreductase, EC 1.1.1.100
   14-methyl-3-oxo-hexa-decanoyl-ACP + proton + Nicotinamide adenine dinucleotide phosphate - reduced <=> 14-methyl-3-hydroxy-hexa-decanoyl-ACP + Nicotinamide adenine dinucleotide phosphate  (cytosol)
   Genes: F946_RS07315 or F946_RS04355 or F946_RS16220 or F946_RS01205 or fabG [F946_RS12880] or F946_RS12665 or F946_RS04020

17. 14-methyl-3-hydroxy-hexa-decanoyl-ACP hydro-lyase, EC 4.2.1.59
   14-methyl-3-hydroxy-hexa-decanoyl-ACP => 14-methyl-trans-hexa-dec-2-enoyl-ACP + Water  (cytosol)

18. 14-methyl-trans-hexa-dec-2-enoyl-ACPNAD+ oxidoreductase (A-specific), EC 1.3.1.9
   14-methyl-trans-hexa-dec-2-enoyl-ACP + proton + Nicotinamide adenine dinucleotide - reduced => 14-methyl-hexa-decanoyl-ACP + Nicotinamide adenine dinucleotide  (cytosol)
   Genes: F946_RS13670

19. 11-methyl-dodecanoyl-ACPmalonyl-[acyl-carrier-protein] C-acyltransferase (decarboxylating), EC 2.3.1.41
   11-methyl-dodecanoyl-ACP + proton + Malonyl-[acyl-carrier protein] => 13-methyl-3-oxo-tetra-decanoyl-ACP + acyl carrier protein + Carbon dioxide  (cytosol)
   Genes: F946_RS10815 and unknown gene

20. 13-methyl-3-oxo-tetra-decanoyl-ACPNADP+ oxidoreductase, EC 1.1.1.100
   13-methyl-3-oxo-tetra-decanoyl-ACP + proton + Nicotinamide adenine dinucleotide phosphate - reduced <=> 13-methyl-3-hydroxy-tetra-decanoyl-ACP + Nicotinamide adenine dinucleotide phosphate  (cytosol)
   Genes: F946_RS16220 or F946_RS07315 or F946_RS04355 or F946_RS04020 or F946_RS01205 or fabG [F946_RS12880] or F946_RS12665

21. 13-methyl-3-hydroxy-tetra-decanoyl-ACP hydro-lyase, EC 4.2.1.59
   13-methyl-3-hydroxy-tetra-decanoyl-ACP => 13-methyl-trans-tetra-dec-2-enoyl-ACP + Water  (cytosol)

22. 13-methyl-trans-tetra-dec-2-enoyl-ACPNAD+ oxidoreductase (A-specific), EC 1.3.1.9
   13-methyl-trans-tetra-dec-2-enoyl-ACP + proton + Nicotinamide adenine dinucleotide - reduced => 13-methyl-tetra-decanoyl-ACP + Nicotinamide adenine dinucleotide  (cytosol)
   Genes: F946_RS13670

23. 13-methyl-tetra-decanoyl-ACPmalonyl-[acyl-carrier-protein] C-acyltransferase (decarboxylating), EC 2.3.1.41
   13-methyl-tetra-decanoyl-ACP + proton + Malonyl-[acyl-carrier protein] => 15-methyl-3-oxo-hexa-decanoyl-ACP + acyl carrier protein + Carbon dioxide  (cytosol)
   Genes: F946_RS10815 and unknown gene

24. 15-methyl-3-oxo-hexa-decanoyl-ACPNADP+ oxidoreductase, EC 1.1.1.100
   15-methyl-3-oxo-hexa-decanoyl-ACP + proton + Nicotinamide adenine dinucleotide phosphate - reduced <=> 15-methyl-3-hydroxy-hexa-decanoyl-ACP + Nicotinamide adenine dinucleotide phosphate  (cytosol)
   Genes: F946_RS01205 or fabG [F946_RS12880] or F946_RS12665 or F946_RS04020 or F946_RS16220 or F946_RS07315 or F946_RS04355

25. 15-methyl-3-hydroxy-hexa-decanoyl-ACP hydro-lyase, EC 4.2.1.59
   15-methyl-3-hydroxy-hexa-decanoyl-ACP => 15-methyl-trans-hexa-dec-2-enoyl-ACP + Water  (cytosol)

26. 15-methyl-trans-hexa-dec-2-enoyl-ACPNAD+ oxidoreductase (A-specific), EC 1.3.1.9
   15-methyl-trans-hexa-dec-2-enoyl-ACP + proton + Nicotinamide adenine dinucleotide - reduced => 15-methyl-hexa-decanoyl-ACP + Nicotinamide adenine dinucleotide  (cytosol)
   Genes: F946_RS13670

27. 12-methyl-tridecanoyl-ACPmalonyl-[acyl-carrier-protein] C-acyltransferase (decarboxylating), EC 2.3.1.41
   12-methyl-tridecanoyl-ACP + proton + Malonyl-[acyl-carrier protein] => 14-methyl-3-oxo-pentadecanoyl-ACP + acyl carrier protein + Carbon dioxide  (cytosol)
   Genes: F946_RS10815 and unknown gene

28. 14-methyl-3-oxo-pentadecanoyl-ACPNADP+ oxidoreductase, EC 1.1.1.100
   14-methyl-3-oxo-pentadecanoyl-ACP + proton + Nicotinamide adenine dinucleotide phosphate - reduced <=> 14-methyl-3-hydroxy-pentadecanoyl-ACP + Nicotinamide adenine dinucleotide phosphate  (cytosol)
   Genes: F946_RS07315 or F946_RS04355 or F946_RS16220 or F946_RS04020 or F946_RS12665 or fabG [F946_RS12880] or F946_RS01205

29. 3-oxoacyl-[acyl-carrier-protein] synthase (n-C16:0), EC 2.3.1.41
   proton + Malonyl-[acyl-carrier protein] + Myristoyl-ACP (n-C14:0ACP) => 3-Oxohexadecanoyl-[acyl-carrier protein] + acyl carrier protein + Carbon dioxide  (cytosol)
   Genes: (F946_RS10815 and unknown gene) or F946_RS15195

30. 3-oxoacyl-[acyl-carrier-protein] reductase (n-C16:0), EC 1.1.1.100
   3-Oxohexadecanoyl-[acyl-carrier protein] + proton + Nicotinamide adenine dinucleotide phosphate - reduced <=> R-3-hydroxypalmitoyl-[acyl-carrier protein] + Nicotinamide adenine dinucleotide phosphate  (cytosol)
   Genes: fabG [F946_RS12880] or F946_RS01205 or F946_RS12665 or F946_RS04020 or F946_RS07315 or F946_RS04355 or F946_RS16220

31. 3-oxoacyl-[acyl-carrier-protein] synthase (n-C18:0), EC 2.3.1.41
   proton + Malonyl-[acyl-carrier protein] + Palmitoyl-ACP (n-C16:0ACP) => 3-Oxooctadecanoyl-[acyl-carrier protein] + acyl carrier protein + Carbon dioxide  (cytosol)
   Genes: unknown gene and F946_RS10815

32. 3-oxoacyl-[acyl-carrier-protein] reductase (n-C18:0), EC 1.1.1.100
   3-Oxooctadecanoyl-[acyl-carrier protein] + proton + Nicotinamide adenine dinucleotide phosphate - reduced <=> (R)-3-Hydroxyoctadecanoyl-[acyl-carrier protein] + Nicotinamide adenine dinucleotide phosphate  (cytosol)
   Genes: F946_RS16220 or F946_RS04355 or F946_RS07315 or F946_RS04020 or fabG [F946_RS12880] or F946_RS12665 or F946_RS01205

33. 2-methylpropionyl-ACPmalonyl-[acyl-carrier-protein] C-acyltransferase (decarboxylating), EC 2.3.1.41
   2-methylpropionyl-ACP,isobutyryl-ACP + proton + Malonyl-[acyl-carrier protein] => 4-methyl-3-oxo-pentanoyl-ACP + acyl carrier protein + Carbon dioxide  (cytosol)
   Genes: unknown gene and F946_RS10815

34. 4-methyl-3-oxo-pentanoyl-ACPNADP+ oxidoreductase, EC 1.1.1.100
   4-methyl-3-oxo-pentanoyl-ACP + proton + Nicotinamide adenine dinucleotide phosphate - reduced <=> 4-methyl-3-hydroxy-pentanoyl-ACP + Nicotinamide adenine dinucleotide phosphate  (cytosol)
   Genes: F946_RS01205 or fabG [F946_RS12880] or F946_RS12665 or F946_RS04020 or F946_RS07315 or F946_RS04355 or F946_RS16220

35. 3-methylbutanoyl-ACPmalonyl-[acyl-carrier-protein] C-acyltransferase (decarboxylating), EC 2.3.1.41
   3-methylbutanoyl-ACP,isovaleryl-ACP + proton + Malonyl-[acyl-carrier protein] => 5-methyl-3-oxo-hexanoyl-ACP + acyl carrier protein + Carbon dioxide  (cytosol)
   Genes: unknown gene and F946_RS10815

36. 5-methyl-3-oxo-hexanoyl-ACPNADP+ oxidoreductase, EC 1.1.1.100
   5-methyl-3-oxo-hexanoyl-ACP + proton + Nicotinamide adenine dinucleotide phosphate - reduced <=> 5-methyl-3-hydroxy-hexanoyl-ACP + Nicotinamide adenine dinucleotide phosphate  (cytosol)
   Genes: F946_RS12665 or fabG [F946_RS12880] or F946_RS01205 or F946_RS04020 or F946_RS04355 or F946_RS07315 or F946_RS16220

37. 5-methyl-3-hydroxy-hexanoyl-ACP hydro-lyase, EC 4.2.1.59
   5-methyl-3-hydroxy-hexanoyl-ACP => 5-methyl-trans-hex-2-enoyl-ACP + Water  (cytosol)

38. 5-methyl-trans-hex-2-enoyl-ACPNAD+ oxidoreductase (A-specific), EC 1.3.1.9
   5-methyl-trans-hex-2-enoyl-ACP + proton + Nicotinamide adenine dinucleotide - reduced => 5-methyl-hexanoyl-ACP + Nicotinamide adenine dinucleotide  (cytosol)
   Genes: F946_RS13670

39. 5-methyl-hexanoyl-ACPmalonyl-[acyl-carrier-protein] C-acyltransferase (decarboxylating), EC 2.3.1.41
   5-methyl-hexanoyl-ACP + proton + Malonyl-[acyl-carrier protein] => 7-methyl-3-oxo-octanoyl-ACP + acyl carrier protein + Carbon dioxide  (cytosol)
   Genes: F946_RS10815 and unknown gene

40. 7-methyl-3-oxo-octanoyl-ACPNADP+ oxidoreductase, EC 1.1.1.100
   7-methyl-3-oxo-octanoyl-ACP + proton + Nicotinamide adenine dinucleotide phosphate - reduced <=> 7-methyl-3-hydroxy-octanoyl-ACP + Nicotinamide adenine dinucleotide phosphate  (cytosol)
   Genes: F946_RS04020 or F946_RS01205 or fabG [F946_RS12880] or F946_RS12665 or F946_RS16220 or F946_RS04355 or F946_RS07315

41. 7-methyl-3-hydroxy-octanoyl-ACP hydro-lyase, EC 4.2.1.59
   7-methyl-3-hydroxy-octanoyl-ACP => 7-methyl-trans-oct-2-enoyl-ACP + Water  (cytosol)

42. 7-methyl-trans-oct-2-enoyl-ACPNAD+ oxidoreductase (A-specific), EC 1.3.1.9
   7-methyl-trans-oct-2-enoyl-ACP + proton + Nicotinamide adenine dinucleotide - reduced => 7-methyl-octanoyl-ACP + Nicotinamide adenine dinucleotide  (cytosol)
   Genes: F946_RS13670

43. 7-methyl-octanoyl-ACPmalonyl-[acyl-carrier-protein] C-acyltransferase (decarboxylating), EC 2.3.1.41
   7-methyl-octanoyl-ACP + proton + Malonyl-[acyl-carrier protein] => 9-methyl-3-oxo-decanoyl-ACP + acyl carrier protein + Carbon dioxide  (cytosol)
   Genes: unknown gene and F946_RS10815

44. 9-methyl-3-oxo-decanoyl-ACPNADP+ oxidoreductase, EC 1.1.1.100
   9-methyl-3-oxo-decanoyl-ACP + proton + Nicotinamide adenine dinucleotide phosphate - reduced <=> 9-methyl-3-hydroxy-decanoyl-ACP + Nicotinamide adenine dinucleotide phosphate  (cytosol)
   Genes: F946_RS16220 or F946_RS07315 or F946_RS04355 or F946_RS12665 or fabG [F946_RS12880] or F946_RS01205 or F946_RS04020

45. 9-methyl-3-hydroxy-decanoyl-ACP hydro-lyase, EC 4.2.1.59
   9-methyl-3-hydroxy-decanoyl-ACP => 9-methyl-trans-dec-2-enoyl-ACP + Water  (cytosol)

46. 9-methyl-trans-dec-2-enoyl-ACPNAD+ oxidoreductase (A-specific), EC 1.3.1.9
   9-methyl-trans-dec-2-enoyl-ACP + proton + Nicotinamide adenine dinucleotide - reduced => 9-methyl-decanoyl-ACP + Nicotinamide adenine dinucleotide  (cytosol)
   Genes: F946_RS13670

47. 9-methyl-decanoyl-ACPmalonyl-[acyl-carrier-protein] C-acyltransferase (decarboxylating), EC 2.3.1.41
   9-methyl-decanoyl-ACP + proton + Malonyl-[acyl-carrier protein] => 11-methyl-3-oxo-dodecanoyl-ACP + acyl carrier protein + Carbon dioxide  (cytosol)
   Genes: F946_RS10815 and unknown gene

48. 11-methyl-3-oxo-dodecanoyl-ACPNADP+ oxidoreductase, EC 1.1.1.100
   11-methyl-3-oxo-dodecanoyl-ACP + proton + Nicotinamide adenine dinucleotide phosphate - reduced <=> 11-methyl-3-hydroxy-dodecanoyl-ACP + Nicotinamide adenine dinucleotide phosphate  (cytosol)
   Genes: F946_RS04355 or F946_RS07315 or F946_RS16220 or fabG [F946_RS12880] or F946_RS01205 or F946_RS12665 or F946_RS04020

49. 11-methyl-3-hydroxy-dodecanoyl-ACP hydro-lyase, EC 4.2.1.59
   11-methyl-3-hydroxy-dodecanoyl-ACP => 11-methyl-trans-dodec-2-enoyl-ACP + Water  (cytosol)

50. 11-methyl-trans-dodec-2-enoyl-ACPNAD+ oxidoreductase (A-specific), EC 1.3.1.9
   11-methyl-trans-dodec-2-enoyl-ACP + proton + Nicotinamide adenine dinucleotide - reduced => 11-methyl-dodecanoyl-ACP + Nicotinamide adenine dinucleotide  (cytosol)
   Genes: F946_RS13670

51. 4-methyl-3-oxo-hexanoyl-ACPmalonyl-[acyl-carrier-protein] C-acyltransferase (decarboxylating), EC 2.3.1.41
   2-methylbutanoyl-ACP,2-methylbutyryl-ACP + proton + Malonyl-[acyl-carrier protein] => 4-methyl-3-oxo-hexanoyl-ACP + acyl carrier protein + Carbon dioxide  (cytosol)
   Genes: F946_RS10815 and unknown gene

52. 4-methyl-3-oxo-hexanoyl-ACPNADP+ oxidoreductase, EC 1.1.1.100
   4-methyl-3-oxo-hexanoyl-ACP + proton + Nicotinamide adenine dinucleotide phosphate - reduced <=> 4-methyl-3-hydroxy-hexanoyl-ACP + Nicotinamide adenine dinucleotide phosphate  (cytosol)
   Genes: F946_RS16220 or F946_RS07315 or F946_RS04355 or fabG [F946_RS12880] or F946_RS01205 or F946_RS12665 or F946_RS04020

53. 4-methyl-3-hydroxy-hexanoyl-ACP hydro-lyase, EC 4.2.1.59
   4-methyl-3-hydroxy-hexanoyl-ACP => 4-methyl-trans-hex-2-enoyl-ACP + Water  (cytosol)

54. 4-methyl-trans-hex-2-enoyl-ACPNAD+ oxidoreductase (A-specific), EC 1.3.1.9
   4-methyl-trans-hex-2-enoyl-ACP + proton + Nicotinamide adenine dinucleotide - reduced => 4-methyl-hexanoyl-ACP + Nicotinamide adenine dinucleotide  (cytosol)
   Genes: F946_RS13670

55. 4-methyl-hexanoyl-ACPmalonyl-[acyl-carrier-protein] C-acyltransferase (decarboxylating), EC 2.3.1.41
   4-methyl-hexanoyl-ACP + proton + Malonyl-[acyl-carrier protein] => 6-methyl-3-oxo-octanoyl-ACP + acyl carrier protein + Carbon dioxide  (cytosol)
   Genes: F946_RS10815 and unknown gene

56. 6-methyl-3-oxo-octanoyl-ACPNADP+ oxidoreductase, EC 1.1.1.100
   6-methyl-3-oxo-octanoyl-ACP + proton + Nicotinamide adenine dinucleotide phosphate - reduced <=> 6-methyl-3-hydroxy-octanoyl-ACP + Nicotinamide adenine dinucleotide phosphate  (cytosol)
   Genes: F946_RS16220 or F946_RS04355 or F946_RS07315 or F946_RS04020 or fabG [F946_RS12880] or F946_RS12665 or F946_RS01205

57. 6-methyl-3-hydroxy-octanoyl-ACP hydro-lyase, EC 4.2.1.59
   6-methyl-3-hydroxy-octanoyl-ACP => 6-methyl-trans-oct-2-enoyl-ACP + Water  (cytosol)

58. 6-methyl-trans-oct-2-enoyl-ACPNAD+ oxidoreductase (A-specific), EC 1.3.1.9
   6-methyl-trans-oct-2-enoyl-ACP + proton + Nicotinamide adenine dinucleotide - reduced => 6-methyl-octanoyl-ACP + Nicotinamide adenine dinucleotide  (cytosol)
   Genes: F946_RS13670

59. 6-methyl-octanoyl-ACPmalonyl-[acyl-carrier-protein] C-acyltransferase (decarboxylating), EC 2.3.1.41
   6-methyl-octanoyl-ACP + proton + Malonyl-[acyl-carrier protein] => 8-methyl-3-oxo-decanoyl-ACP + acyl carrier protein + Carbon dioxide  (cytosol)
   Genes: unknown gene and F946_RS10815

60. 8-methyl-3-oxo-decanoyl-ACPNADP+ oxidoreductase, EC 1.1.1.100
   8-methyl-3-oxo-decanoyl-ACP + proton + Nicotinamide adenine dinucleotide phosphate - reduced <=> 8-methyl-3-hydroxy-decanoyl-ACP + Nicotinamide adenine dinucleotide phosphate  (cytosol)
   Genes: fabG [F946_RS12880] or F946_RS12665 or F946_RS01205 or F946_RS04020 or F946_RS16220 or F946_RS04355 or F946_RS07315

61. 8-methyl-3-hydroxy-decanoyl-ACP hydro-lyase, EC 4.2.1.59
   8-methyl-3-hydroxy-decanoyl-ACP => 8-methyl-trans-dec-2-enoyl-ACP + Water  (cytosol)

62. 8-methyl-trans-dec-2-enoyl-ACPNAD+ oxidoreductase (A-specific), EC 1.3.1.9
   8-methyl-trans-dec-2-enoyl-ACP + proton + Nicotinamide adenine dinucleotide - reduced => 8-methyl-decanoyl-ACP + Nicotinamide adenine dinucleotide  (cytosol)
   Genes: F946_RS13670

63. 8-methyl-decanoyl-ACPmalonyl-[acyl-carrier-protein] C-acyltransferase (decarboxylating), EC 2.3.1.41
   8-methyl-decanoyl-ACP + proton + Malonyl-[acyl-carrier protein] => 10-methyl-3-oxo-dodecanoyl-ACP + acyl carrier protein + Carbon dioxide  (cytosol)
   Genes: F946_RS10815 and unknown gene

64. 10-methyl-3-oxo-dodecanoyl-ACPNADP+ oxidoreductase, EC 1.1.1.100
   10-methyl-3-oxo-dodecanoyl-ACP + proton + Nicotinamide adenine dinucleotide phosphate - reduced <=> 10-methyl-3-hydroxy-dodecanoyl-ACP + Nicotinamide adenine dinucleotide phosphate  (cytosol)
   Genes: fabG [F946_RS12880] or F946_RS01205 or F946_RS12665 or F946_RS04020 or F946_RS16220 or F946_RS04355 or F946_RS07315

65. 10-methyl-3-hydroxy-dodecanoyl-ACP hydro-lyase, EC 4.2.1.59
   10-methyl-3-hydroxy-dodecanoyl-ACP => 10-methyl-trans-dodec-2-enoyl-ACP + Water  (cytosol)

66. 10-methyl-trans-dodec-2-enoyl-ACPNAD+ oxidoreductase (A-specific), EC 1.3.1.9
   10-methyl-trans-dodec-2-enoyl-ACP + proton + Nicotinamide adenine dinucleotide - reduced => 10-methyl-dodecanoyl-ACP + Nicotinamide adenine dinucleotide  (cytosol)
   Genes: F946_RS13670

67. 4-methyl-pentanoyl-ACPmalonyl-[acyl-carrier-protein] C-acyltransferase (decarboxylating), EC 2.3.1.41
   4-methyl-pentanoyl-ACP + proton + Malonyl-[acyl-carrier protein] => 6-methyl-3-oxo-heptanoyl-ACP + acyl carrier protein + Carbon dioxide  (cytosol)
   Genes: unknown gene and F946_RS10815

68. 6-methyl-3-oxo-heptanoyl-ACPNADP+ oxidoreductase, EC 1.1.1.100
   6-methyl-3-oxo-heptanoyl-ACP + proton + Nicotinamide adenine dinucleotide phosphate - reduced <=> 6-methyl-3-hydroxy-heptanoyl-ACP + Nicotinamide adenine dinucleotide phosphate  (cytosol)
   Genes: F946_RS07315 or F946_RS04355 or F946_RS16220 or fabG [F946_RS12880] or F946_RS01205 or F946_RS12665 or F946_RS04020

69. 3-oxoacyl-[acyl-carrier-protein] synthase (n-C6:0), EC 2.3.1.41
   Butyryl-ACP (n-C4:0ACP) + proton + Malonyl-[acyl-carrier protein] => 3-Oxohexanoyl-[acyl-carrier protein] + acyl carrier protein + Carbon dioxide  (cytosol)
   Genes: (unknown gene and F946_RS10815) or F946_RS15195

70. 3-oxoacyl-[acyl-carrier-protein] reductase (n-C6:0), EC 1.1.1.100
   3-Oxohexanoyl-[acyl-carrier protein] + proton + Nicotinamide adenine dinucleotide phosphate - reduced <=> (R)-3-Hydroxyhexanoyl-[acyl-carrier protein] + Nicotinamide adenine dinucleotide phosphate  (cytosol)
   Genes: F946_RS04355 or F946_RS07315 or F946_RS16220 or fabG [F946_RS12880] or F946_RS01205 or F946_RS12665 or F946_RS04020

71. 6-methyl-heptanoyl-ACPmalonyl-[acyl-carrier-protein] C-acyltransferase (decarboxylating), EC 2.3.1.41
   6-methyl-heptanoyl-ACP + proton + Malonyl-[acyl-carrier protein] => 8-methyl-3-oxo-nonanoyl-ACP + acyl carrier protein + Carbon dioxide  (cytosol)
   Genes: unknown gene and F946_RS10815

72. 8-methyl-3-oxo-nonanoyl-ACPNADP+ oxidoreductase, EC 1.1.1.100
   8-methyl-3-oxo-nonanoyl-ACP + proton + Nicotinamide adenine dinucleotide phosphate - reduced <=> 8-methyl-3-hydroxy-nonanoyl-ACP + Nicotinamide adenine dinucleotide phosphate  (cytosol)
   Genes: F946_RS04020 or fabG [F946_RS12880] or F946_RS01205 or F946_RS12665 or F946_RS16220 or F946_RS07315 or F946_RS04355

73. 3-oxoacyl-[acyl-carrier-protein] synthase (n-C8:0), EC 2.3.1.41
   proton + Hexanoyl-ACP (n-C6:0ACP) + Malonyl-[acyl-carrier protein] => 3-Oxooctanoyl-[acyl-carrier protein] + acyl carrier protein + Carbon dioxide  (cytosol)
   Genes: (F946_RS10815 and unknown gene) or F946_RS15195

74. 3-oxoacyl-[acyl-carrier-protein] reductase (n-C8:0), EC 1.1.1.100
   3-Oxooctanoyl-[acyl-carrier protein] + proton + Nicotinamide adenine dinucleotide phosphate - reduced <=> (R)-3-Hydroxyoctanoyl-[acyl-carrier protein] + Nicotinamide adenine dinucleotide phosphate  (cytosol)
   Genes: F946_RS04020 or fabG [F946_RS12880] or F946_RS12665 or F946_RS01205 or F946_RS16220 or F946_RS04355 or F946_RS07315

75. 8-methyl-nonanoyl-ACPmalonyl-[acyl-carrier-protein] C-acyltransferase (decarboxylating), EC 2.3.1.41
   8-methyl-nonanoyl-ACP + proton + Malonyl-[acyl-carrier protein] => 10-methyl-3-oxo-undecanoyl-ACP + acyl carrier protein + Carbon dioxide  (cytosol)
   Genes: unknown gene and F946_RS10815

76. 10-methyl-3-oxo-undecanoyl-ACPNADP+ oxidoreductase, EC 1.1.1.100
   10-methyl-3-oxo-undecanoyl-ACP + proton + Nicotinamide adenine dinucleotide phosphate - reduced <=> 10-methyl-3-hydroxy-undecanoyl-ACP + Nicotinamide adenine dinucleotide phosphate  (cytosol)
   Genes: fabG [F946_RS12880] or F946_RS12665 or F946_RS01205 or F946_RS04020 or F946_RS16220 or F946_RS07315 or F946_RS04355

77. beta-ketoacyl-ACP synthase, EC 2.3.1.41
   Acetyl-ACP + proton + Malonyl-[acyl-carrier protein] => acyl carrier protein + Acetoacetyl-ACP + Carbon dioxide  (cytosol)
   Genes: (F946_RS10815 and unknown gene) or F946_RS15195

78. 3-oxoacyl-[acyl-carrier-protein] reductase (n-C4:0), EC 1.1.1.100
   Acetoacetyl-ACP + proton + Nicotinamide adenine dinucleotide phosphate - reduced <=> (3R)-3-Hydroxyacyl-[acyl-carrier protein] + Nicotinamide adenine dinucleotide phosphate  (cytosol)
   Genes: F946_RS16220 or F946_RS07315 or F946_RS04355 or F946_RS01205 or fabG [F946_RS12880] or F946_RS12665 or F946_RS04020

79. 10-methyl-trans-undec-2-enoyl-ACPNAD+ oxidoreductase (A-specific), EC 1.3.1.9
   10-methyl-trans-undec-2-enoyl-ACP + proton + Nicotinamide adenine dinucleotide - reduced => 10-methyl-undecanoyl-ACP + Nicotinamide adenine dinucleotide  (cytosol)
   Genes: F946_RS13670

80. enoyl-[acyl-carrier-protein] reductase (NADH) (n-C12:0), EC 1.3.1.9
   proton + Nicotinamide adenine dinucleotide - reduced + trans-Dodec-2-enoyl-[acyl-carrier protein] => Dodecanoyl-ACP (n-C12:0ACP) + Nicotinamide adenine dinucleotide  (cytosol)
   Genes: F946_RS13670

81. 12-methyl-trans-tridec-2-enoyl-ACPNAD+ oxidoreductase (A-specific), EC 1.3.1.9
   12-methyl-trans-tridec-2-enoyl-ACP + proton + Nicotinamide adenine dinucleotide - reduced => 12-methyl-tridecanoyl-ACP + Nicotinamide adenine dinucleotide  (cytosol)
   Genes: F946_RS13670

82. enoyl-[acyl-carrier-protein] reductase (NADH) (n-C14:0), EC 1.3.1.9
   proton + Nicotinamide adenine dinucleotide - reduced + trans-Tetradec-2-enoyl-[acyl-carrier protein] => Myristoyl-ACP (n-C14:0ACP) + Nicotinamide adenine dinucleotide  (cytosol)
   Genes: F946_RS13670

83. 14-methyl-trans-pentadec-2-enoyl-ACPNAD+ oxidoreductase (A-specific), EC 1.3.1.9
   14-methyl-trans-pentadec-2-enoyl-ACP + proton + Nicotinamide adenine dinucleotide - reduced => 14-methyl-pentadecanoyl-ACP + Nicotinamide adenine dinucleotide  (cytosol)
   Genes: F946_RS13670

84. enoyl-[acyl-carrier-protein] reductase (NADH) (n-C16:0), EC 1.3.1.9
   proton + Nicotinamide adenine dinucleotide - reduced + trans-Hexadec-2-enoyl-[acyl-carrier protein] => Nicotinamide adenine dinucleotide + Palmitoyl-ACP (n-C16:0ACP)  (cytosol)
   Genes: F946_RS13670

85. enoyl-[acyl-carrier-protein] reductase (NADH) (n-C18:0), EC 1.3.1.9
   proton + Nicotinamide adenine dinucleotide - reduced + trans-octadec-2-enoyl-[acyl-carrier protein] => Nicotinamide adenine dinucleotide + Octadecanoyl-ACP (n-C18:0ACP)  (cytosol)
   Genes: F946_RS13670

86. enoyl-[acyl-carrier-protein] reductase (NADH) (n-C4:0), EC 1.3.1.9
   But-2-enoyl-[acyl-carrier protein] + proton + Nicotinamide adenine dinucleotide - reduced => Butyryl-ACP (n-C4:0ACP) + Nicotinamide adenine dinucleotide  (cytosol)
   Genes: F946_RS13670

87. 4-methyl-trans-pent-2-enoyl-ACPNAD+ oxidoreductase (A-specific), EC 1.3.1.9
   4-methyl-trans-pent-2-enoyl-ACP + proton + Nicotinamide adenine dinucleotide - reduced => 4-methyl-pentanoyl-ACP + Nicotinamide adenine dinucleotide  (cytosol)
   Genes: F946_RS13670

88. enoyl-[acyl-carrier-protein] reductase (NADH) (n-C6:0), EC 1.3.1.9
   proton + Nicotinamide adenine dinucleotide - reduced + trans-Hex-2-enoyl-[acyl-carrier protein] => Hexanoyl-ACP (n-C6:0ACP) + Nicotinamide adenine dinucleotide  (cytosol)
   Genes: F946_RS13670

89. 6-methyl-trans-hept-2-enoyl-ACPNAD+ oxidoreductase (A-specific), EC 1.3.1.9
   6-methyl-trans-hept-2-enoyl-ACP + proton + Nicotinamide adenine dinucleotide - reduced => 6-methyl-heptanoyl-ACP + Nicotinamide adenine dinucleotide  (cytosol)
   Genes: F946_RS13670

90. enoyl-[acyl-carrier-protein] reductase (NADH) (n-C8:0), EC 1.3.1.9
   proton + Nicotinamide adenine dinucleotide - reduced + trans-Oct-2-enoyl-[acyl-carrier protein] => Nicotinamide adenine dinucleotide + Octanoyl-ACP (n-C8:0ACP)  (cytosol)
   Genes: F946_RS13670

91. 8-methyl-trans-non-2-enoyl-ACPNAD+ oxidoreductase (A-specific), EC 1.3.1.9
   8-methyl-trans-non-2-enoyl-ACP + proton + Nicotinamide adenine dinucleotide - reduced => 8-methyl-nonanoyl-ACP + Nicotinamide adenine dinucleotide  (cytosol)
   Genes: F946_RS13670

92. 3-hydroxyacyl-CoA dehydratase (3-hydroxyisobutyryl-CoA), EC 4.2.1.17
   2-Methylprop-2-enoyl-CoA + Water => (S)-3-Hydroxyisobutyryl-CoA  (cytosol)
   Genes: F946_RS07370 or (fadB [F946_RS02810] or F946_RS03990 or F946_RS07025 or F946_RS08215)

93. 2-Methylprop-2-enoyl-CoA (2-Methylbut-2-enoyl-CoA), EC 4.2.1.17
   2-methylcrotonoyl-CoA(4-) + Water <=> (2S,3S)-3-hydroxy-2-methylbutanoyl-CoA(4-)  (cytosol)
   Genes: (fadB [F946_RS02810] or F946_RS08215 or F946_RS07025 or F946_RS03990) or F946_RS13365

94. 3-hydroxyacyl-CoA dehydrogenase (2-Methylacetoacetyl-CoA), EC 1.1.1.35
   (2S,3S)-3-hydroxy-2-methylbutanoyl-CoA(4-) + Nicotinamide adenine dinucleotide <=> 2-methylacetoacetyl-CoA(4-) + proton + Nicotinamide adenine dinucleotide - reduced  (cytosol)
   Genes: ((F946_RS10370 or F946_RS13365 or F946_RS10605 or fadB [F946_RS02810]) and F946_RS13365) or (F946_RS10605 or fadB [F946_RS02810] or F946_RS13365 or F946_RS10370)

95. Fatty-Acid- Coenzyme A Ligase (Tetradecanoate), EC 6.2.1.3
   ATP + Coenzyme A + tetradecanoate (n-C14:0) => AMP + Diphosphate + Tetradecanoyl-CoA (n-C14:0CoA)  (cytosol)
   Genes: F946_RS03335 or F946_RS02335 or F946_RS02335 [WP_004978546.1] or F946_RS11050

96. C160 Fatty Acid Activation, EC 6.2.1.3
   ATP + Coenzyme A + Hexadecanoate (n-C16:0) => AMP + Palmitoyl-CoA (n-C16:0CoA) + Diphosphate  (cytosol)
   Genes: F946_RS02335 or F946_RS02335 [WP_004978546.1] or F946_RS11050 or F946_RS03335

97. Fatty-Acid- Coenzyme A Ligase (Hexadecenoate)
   ATP + Coenzyme A + Hexadecenoate (n-C16:1) <=> AMP + Hexadecenoyl-CoA (n-C16:1CoA) + Diphosphate  (cytosol)
   Genes: F946_RS03335 or F946_RS02335 [WP_004978546.1] or F946_RS11050 or F946_RS02335

98. C180 Fatty Acid Activation, EC 6.2.1.3
   ATP + Coenzyme A + octadecanoate (n-C18:0) => AMP + Diphosphate + Stearoyl-CoA (n-C18:0CoA)  (cytosol)
   Genes: F946_RS03335 or F946_RS11050 or F946_RS02335 [WP_004978546.1] or F946_RS02335

99. C181 Fatty Acid Activation, EC 6.2.1.3
   ATP + Coenzyme A + octadecenoate (n-C18:1) => AMP + Octadecenoyl-CoA (n-C18:1CoA) + Diphosphate  (cytosol)
   Genes: F946_RS03335 or F946_RS02335 [WP_004978546.1] or F946_RS11050 or F946_RS02335

100. fatty-acid--CoA ligase (ANTEISO15), EC 6.2.1.3
   ATP + Coenzyme A + Fatty acid (Anteiso-C15:0) <=> fa4coa,Anteiso-C15:0 CoA Anteisopentadecanoyl-CoA + AMP + Diphosphate  (cytosol)
   Genes: F946_RS03335 or F946_RS02335 or F946_RS02335 [WP_004978546.1] or F946_RS11050

101. fatty-acid--CoA ligase (ANTEISO17), EC 6.2.1.3
   ATP + Coenzyme A + Fatty acid (Anteiso-C17:0) <=> fa12coa,Anteiso-C17:0 CoA Anteisoheptadecanoyl-CoA + AMP + Diphosphate  (cytosol)
   Genes: F946_RS11050 or F946_RS02335 [WP_004978546.1] or F946_RS02335 or F946_RS03335

102. fatty-acid--CoA ligase (ISO14), EC 6.2.1.3
   ATP + Coenzyme A + Fatty acid (Iso-C14:0) <=> AMP + fa1coa,Iso-C14:0 CoA Isotetradecanoyl-CoA + Diphosphate  (cytosol)
   Genes: F946_RS02335 or F946_RS11050 or F946_RS02335 [WP_004978546.1] or F946_RS03335

103. fatty-acid--CoA ligase (ISO15), EC 6.2.1.3
   ATP + Coenzyme A + Fatty acid (Iso-C15:0) <=> AMP + fa3coa,Iso-C15:0 CoA Isopentadecanoyl-CoA + Diphosphate  (cytosol)
   Genes: F946_RS03335 or F946_RS02335 or F946_RS11050 or F946_RS02335 [WP_004978546.1]

104. fatty-acid--CoA ligase (ISO16), EC 6.2.1.3
   ATP + Coenzyme A + Fatty acid (iso-C16:0) <=> AMP + fa6coa,Iso-C16:0 CoA Isohexadecanoyl-CoA + Diphosphate  (cytosol)
   Genes: F946_RS02335 [WP_004978546.1] or F946_RS11050 or F946_RS02335 or F946_RS03335

105. fatty-acid--CoA ligase (ISO17), EC 6.2.1.3
   ATP + Coenzyme A + Fatty acid (Iso-C17:0) <=> AMP + fa11coa, Iso-C17:0 CoA Isoheptadecanoyl-CoA + Diphosphate  (cytosol)
   Genes: F946_RS11050 or F946_RS02335 [WP_004978546.1] or F946_RS02335 or F946_RS03335

106. 3-hydroxyacyl-CoA dehydrogenase (acetoacetyl-CoA), EC 1.1.1.35
   Acetoacetyl-CoA + proton + Nicotinamide adenine dinucleotide - reduced <=> (S)-3-hydroxybutanoyl-CoA(4-) + Nicotinamide adenine dinucleotide  (cytosol)
   Genes: (F946_RS13365 and (F946_RS13365 or F946_RS10370 or F946_RS10605 or fadB [F946_RS02810])) or (fadB [F946_RS02810] or F946_RS10605 or F946_RS13365 or F946_RS10370)

107. 3-hydroxyacyl-CoA dehydratase (3-hydroxybutanoyl-CoA), EC 4.2.1.17
   (S)-3-hydroxybutanoyl-CoA(4-) <=> crotonoyl-CoA(4-) + Water  (cytosol)
   Genes: fadB [F946_RS02810] or F946_RS08215 or F946_RS07025 or F946_RS03990

108. 3-hydroxyacyl-CoA dehydrogenase (3-oxohexanoyl-CoA), EC 1.1.1.35
   3-Oxohexanoyl-CoA + proton + Nicotinamide adenine dinucleotide - reduced <=> (S)-3-Hydroxyhexanoyl-CoA + Nicotinamide adenine dinucleotide  (cytosol)
   Genes: ((F946_RS10370 or F946_RS13365 or F946_RS10605 or fadB [F946_RS02810]) and F946_RS13365) or (F946_RS10605 or fadB [F946_RS02810] or F946_RS13365 or F946_RS10370)

109. 3-hydroxyacyl-CoA dehydrogenase (3-oxooctanoyl-CoA), EC 1.1.1.35
   3-Oxooctanoyl-CoA + proton + Nicotinamide adenine dinucleotide - reduced <=> (S)-3-Hydroxyoctanoyl-CoA + Nicotinamide adenine dinucleotide  (cytosol)
   Genes: (F946_RS13365 and (F946_RS10370 or F946_RS13365 or F946_RS10605 or fadB [F946_RS02810])) or (fadB [F946_RS02810] or F946_RS10605 or F946_RS13365 or F946_RS10370)

110. 3-hydroxyacyl-CoA dehydratase (3-hydroxyoctanoyl-CoA), EC 4.2.1.17
   (S)-3-Hydroxyoctanoyl-CoA <=> Water + trans-Oct-2-enoyl-CoA  (cytosol)
   Genes: F946_RS03990 or F946_RS07025 or F946_RS08215 or fadB [F946_RS02810]

111. acyl-CoA dehydrogenase (octanoyl-CoA), reversed, EC 1.3.8.7, 1.3.8.8
   proton + Nicotinamide adenine dinucleotide - reduced + trans-Oct-2-enoyl-CoA => Nicotinamide adenine dinucleotide + Octanoyl-CoA (n-C8:0CoA)  (cytosol)
   Genes: F946_RS07220 or F946_RS00460 or F946_RS11330 or F946_RS05100

112. 3-hydroxyacyl-CoA dehydrogenase (3-oxodecanoyl-CoA), EC 1.1.1.35
   3-Oxodecanoyl-CoA + proton + Nicotinamide adenine dinucleotide - reduced <=> (S)-3-Hydroxydecanoyl-CoA + Nicotinamide adenine dinucleotide  (cytosol)
   Genes: (F946_RS13365 and (F946_RS10605 or fadB [F946_RS02810] or F946_RS10370 or F946_RS13365)) or (F946_RS10370 or F946_RS13365 or fadB [F946_RS02810] or F946_RS10605)

113. 3-hydroxyacyl-CoA dehydratase (3-hydroxydecanoyl-CoA), EC 4.2.1.17
   (S)-3-Hydroxydecanoyl-CoA <=> trans-Dec-2-enoyl-CoA + Water  (cytosol)
   Genes: fadB [F946_RS02810] or F946_RS07025 or F946_RS03990 or F946_RS08215

114. acyl-CoA dehydrogenase (decanoyl-CoA), reversed, EC 1.3.8.7, 1.3.8.8
   trans-Dec-2-enoyl-CoA + proton + Nicotinamide adenine dinucleotide - reduced => Decanoyl-CoA (n-C10:0CoA) + Nicotinamide adenine dinucleotide  (cytosol)
   Genes: F946_RS11330 or F946_RS05100 or F946_RS00460 or F946_RS07220

115. 3-hydroxyacyl-CoA dehydrogenase (3-oxododecanoyl-CoA), EC 1.1.1.35
   3-Oxododecanoyl-CoA + proton + Nicotinamide adenine dinucleotide - reduced <=> (S)-3-Hydroxydodecanoyl-CoA + Nicotinamide adenine dinucleotide  (cytosol)
   Genes: (F946_RS13365 and (F946_RS13365 or F946_RS10370 or F946_RS10605 or fadB [F946_RS02810])) or (fadB [F946_RS02810] or F946_RS10605 or F946_RS13365 or F946_RS10370)

116. 3-hydroxyacyl-CoA dehydratase (3-hydroxydodecanoyl-CoA), EC 4.2.1.17
   (S)-3-Hydroxydodecanoyl-CoA <=> trans-Dodec-2-enoyl-CoA + Water  (cytosol)
   Genes: F946_RS08215 or F946_RS07025 or F946_RS03990 or fadB [F946_RS02810]

117. acyl-CoA dehydrogenase (dodecanoyl-CoA), reversed, EC 1.3.8.7, 1.3.8.8
   trans-Dodec-2-enoyl-CoA + proton + Nicotinamide adenine dinucleotide - reduced => Dodecanoyl-CoA (n-C12:0CoA) + Nicotinamide adenine dinucleotide  (cytosol)
   Genes: F946_RS07220 or F946_RS00460 or F946_RS05100 or F946_RS11330

118. 3-hydroxyacyl-CoA dehydrogenase (3-oxotetradecanoyl-CoA), EC 1.1.1.35
   3-Oxotetradecanoyl-CoA + proton + Nicotinamide adenine dinucleotide - reduced <=> (S)-3-Hydroxytetradecanoyl-CoA + Nicotinamide adenine dinucleotide  (cytosol)
   Genes: ((F946_RS10605 or fadB [F946_RS02810] or F946_RS13365 or F946_RS10370) and F946_RS13365) or (fadB [F946_RS02810] or F946_RS10605 or F946_RS10370 or F946_RS13365)

119. 3-hydroxyacyl-CoA dehydratase (3-hydroxytetradecanoyl-CoA), EC 4.2.1.17
   (S)-3-Hydroxytetradecanoyl-CoA <=> Water + trans-Tetradec-2-enoyl-CoA  (cytosol)
   Genes: fadB [F946_RS02810] or F946_RS08215 or F946_RS03990 or F946_RS07025

120. acyl-CoA dehydrogenase (tetradecanoyl-CoA), reversed, EC 1.3.8.7, 1.3.8.8
   proton + Nicotinamide adenine dinucleotide - reduced + trans-Tetradec-2-enoyl-CoA => Nicotinamide adenine dinucleotide + Tetradecanoyl-CoA (n-C14:0CoA)  (cytosol)
   Genes: F946_RS11330 or F946_RS05100 or F946_RS00460 or F946_RS07220

121. 3-hydroxyacyl-CoA dehydrogenase (3-oxohexadecanoyl-CoA), EC 1.1.1.35
   3-oxopalmitoyl-CoA(4-) + proton + Nicotinamide adenine dinucleotide - reduced <=> (S)-3-Hydroxyhexadecanoyl-CoA + Nicotinamide adenine dinucleotide  (cytosol)
   Genes: (F946_RS13365 and (F946_RS10370 or F946_RS13365 or F946_RS10605 or fadB [F946_RS02810])) or (fadB [F946_RS02810] or F946_RS10605 or F946_RS13365 or F946_RS10370)

122. 3-hydroxyacyl-CoA dehydratase (3-hydroxyhexadecanoyl-CoA), EC 4.2.1.17
   (S)-3-Hydroxyhexadecanoyl-CoA <=> Water + trans-Hexadec-2-enoyl-CoA  (cytosol)
   Genes: F946_RS07025 or F946_RS03990 or F946_RS08215 or fadB [F946_RS02810]

123. acyl-CoA dehydrogenase (hexadecanoyl-CoA), irreversible, EC 1.3.8.7, 1.3.8.8
   proton + trans-Hexadec-2-enoyl-CoA + Nicotinamide adenine dinucleotide - reduced => Nicotinamide adenine dinucleotide + Palmitoyl-CoA (n-C16:0CoA)  (cytosol)
   Genes: F946_RS05100 or F946_RS11330 or F946_RS00460 or F946_RS07220

124. 3-hydroxyadipyl-CoA dehydrogenase (NADH), EC 1.1.1.35
   (3S)-3-Hydroxyadipyl-CoA + Nicotinamide adenine dinucleotide => proton + Nicotinamide adenine dinucleotide - reduced + 3-Oxoadipyl-CoA  (cytosol)
   Genes: ((F946_RS10605 or fadB [F946_RS02810] or F946_RS13365 or F946_RS10370) and F946_RS13365) or (F946_RS10605 or fadB [F946_RS02810] or F946_RS10370 or F946_RS13365)

125. Palmitoyl Coenzyme A Hydrolase
   docosanoylcoa + Water <=> Coenzyme A + Behenic acid + proton  (cytosol)
   Genes: fghA [F946_RS15080] or fghA [WP_004984213.1]

126. Palmitoyl Coenzyme A Hydrolase, EC 3.1.2.2
   Water + tetracosanoyl-CoA (n-C24:0CoA) <=> Coenzyme A + proton + lignocerate  (cytosol)
   Genes: fghA [F946_RS15080] or fghA [WP_004984213.1]

127. RE3237
   Water + nervonyl coenzyme A <=> Coenzyme A + proton + nervonate  (cytosol)
   Genes: fghA [WP_004984213.1] or fghA [F946_RS15080]

128. RE3238
   11-cis-eicosenoyl-CoA + Water <=> Eicosenoic acid + Coenzyme A + proton  (cytosol)
   Genes: fghA [F946_RS15080] or fghA [WP_004984213.1]

129. RE3239
   cis-13-docosenoyl-CoA + Water <=> Coenzyme A + docosenoic acid (C22:1) + proton  (cytosol)
   Genes: fghA [F946_RS15080] or fghA [WP_004984213.1]

Subsystem: Fatty acid synthesis